indole-3-acetate activation I

Organism: Fragaria vesca subsp. Vesca
Source: Fvesca_vescaCyc enzyme list, placed on PMN pathways by enzyme name (computationally predicted pathway/genome database)

Steps:
1. indole-3-acetyl-L-leucine + H2O => (indol-3-yl)acetate + L-leucine (EC 3.5.1; RXN-2982)
   enzyme: indole-3-acetyl-L-leucine hydrolase, encoded by FvH4_6g19670, FvH4_6g19690, FvH4_6g19700, FvH4_6g19710
2. indole-3-acetyl-L-alanine + H2O => (indol-3-yl)acetate + L-alanine (EC 3.5.1; RXN-2981)
   enzyme: indole-3-acetyl-L-alanine hydrolase, encoded by FvH4_2g27160, FvH4_6g32830

Genes (6): FvH4_6g19670, FvH4_6g19690, FvH4_6g19700, FvH4_6g19710, FvH4_2g27160, FvH4_6g32830

Identifier: PWY-1822
Synonyms: IAA biosynthesis from amide-conjugates; IAA biosynthesis from conjugates; IAA deconjugation; indole-3-acetic acid biosynthesis from conjugates; indole-3-acetic acid biosynthesis from amide-conjugates; IAA activation I
Pathway class: Metabolite Activation
Evidence in the reference record: experimental
References: PMID 7792599, 10072397

Summary (from the reference record of this pathway):
In addition to de novo synthesis, IAA could be released from its conjugates. In Arabidopsis, the naturally occurring IAA amide conjugates, IAA-leu and IAA-ala have been reported hydrolyzed to release free IAA.
